Organism: Kangiella spongicola. Proteins placed by automatic annotation (unreviewed entries).

Sub-pathway: prephenate from chorismate
Step 1 of 1: chorismate mutase (EC 5.4.99.5); prephenate dehydratase (EC 4.2.1.51). Genes: DL796_11215 (A0A318D0W8)
  chorismate = prephenate [RHEA:13897]
  prephenate + H(+) = 3-phenylpyruvate + CO2 + H2O [RHEA:21648]

Pathway: prephenate biosynthesis (metabolic intermediate biosynthesis) in Kangiella spongicola.
